Organism: Vagococcus hydrophili. Proteins placed by automatic annotation (unreviewed entries).

Sub-pathway: L-isoleucine from 2-oxobutanoate
Step 4 of 4: branched-chain-amino-acid transaminase (EC 2.6.1.42). Genes: G7082_10330 (A0A6G8AV49)
  L-valine + 2-oxoglutarate = 3-methyl-2-oxobutanoate + L-glutamate [RHEA:24813]
  L-isoleucine + 2-oxoglutarate = (S)-3-methyl-2-oxopentanoate + L-glutamate [RHEA:24801]
  L-leucine + 2-oxoglutarate = 4-methyl-2-oxopentanoate + L-glutamate [RHEA:18321]

Pathway: L-isoleucine biosynthesis (amino-acid biosynthesis) in Vagococcus hydrophili.
